Biotin biosynthesis in Reichenbachiella BKB1-1

Genome GCF_025502585.1 (Bacteroidota); 7 of 8 orthologous groups present.

- UbiE, Ubiquinone/menaquinone biosynthesis C-methylase UbiE/MenG (COG2226): N6H18_RS03080 (WP_262310370.1, 244 aa), N6H18_RS03190 (WP_262310390.1, 240 aa), N6H18_RS07380 (WP_262311200.1, 207 aa), N6H18_RS08620 (WP_262311433.1, 255 aa), N6H18_RS11375 (WP_262308396.1, 207 aa), N6H18_RS16580 (WP_262309401.1, 242 aa)
- CypX, Cytochrome P450 (COG2124; EC 1.14.14.46): N6H18_RS11685 (WP_262308455.1, 386 aa)
  a C2-C8-saturated long-chain fatty acyl-[ACP] + 2 reduced [flavodoxin] + 3 O2 = 6-carboxyhexanoyl-[ACP] + a fatty aldehyde + 2 oxidized [flavodoxin] + 3 H2O + 3 H(+)
- BioF, 7-keto-8-aminopelargonate synthetase (COG0156; EC 2.3.1.47): N6H18_RS02850 (WP_262310326.1, 408 aa), N6H18_RS06760 (WP_262311082.1, 395 aa), N6H18_RS16285 (WP_262309344.1, 415 aa), N6H18_RS18510 (WP_262309771.1, 378 aa)
  6-carboxyhexanoyl-[ACP] + L-alanine + H(+) = (8S)-8-amino-7-oxononanoate + holo-[ACP] + CO2
- BioA, Adenosylmethionine-8-amino-7-oxononanoate aminotransferase (COG0161; EC 2.6.1.62): N6H18_RS18520 (WP_262309773.1, 430 aa)
  (8S)-8-amino-7-oxononanoate + S-adenosyl-L-methionine = S-adenosyl-4-methylsulfanyl-2-oxobutanoate + (7R,8S)-7,8-diammoniononanoate
- BioD, Dethiobiotin synthetase (COG0132; EC 6.3.3.3): N6H18_RS18515 (WP_262309772.1, 203 aa)
  (7R,8S)-7,8-diammoniononanoate + CO2 + ATP = (4R,5S)-dethiobiotin + ADP + phosphate + 3 H(+)
- BioB, Biotin synthase (COG0502; EC 2.8.1.6): N6H18_RS11920 (WP_262308501.1, 335 aa)
  (4R,5S)-dethiobiotin + (sulfur carrier)-SH + 2 reduced [2Fe-2S]-[ferredoxin] + 2 S-adenosyl-L-methionine = (sulfur carrier)-H + biotin + 2 5'-deoxyadenosine + 2 L-methionine + 2 oxidized [2Fe-2S]-[ferredoxin]
- BirA2, Biotin-protein ligase (COG0340; EC 6.3.4.15): N6H18_RS02885 (WP_262310333.1, 250 aa)
  biotin + L-lysyl-[protein] + ATP = N(6)-biotinyl-L-lysyl-[protein] + AMP + diphosphate + H(+)
Not found in this genome: BioW (COG1424)
